Gut microbiome atlas model msp_0224: Streptomycin biosynthesis
Organism: Prevotella copri 2 (metagenomic species pangenome msp_0224)
8 reactions.
The model file names no subsystems; reactions are grouped by the subsystem or pathway that their identifiers have in BiGG, VMH, KEGG or MetaCyc, so a group may be only a fragment of its pathway.

1. ATP:D-glucose 6-phosphotransferase, EC 2.7.1.1, 2.7.1.2
   ATP + D-Glucose => ADP + D-glucose-6-phosphate  (cytosol)

2. 1D-myo-inositol-3-phosphate lyase (isomerizing), EC 5.5.1.4
   D-glucose-6-phosphate <=> Inositol 3-phosphate  (cytosol)

3. 1D-myo-Inositol 3-phosphate phosphahydrolase, EC 3.1.3.25
   H2O + Inositol 3-phosphate => Phosphate + H+ + L-Inositol  (cytosol)

4. myo-Inositol:NAD+ 2-oxidoreductase, EC 1.1.1.18
   NADH + H+ + 2-Inosose => NAD + L-Inositol  (cytosol)

5. dTTP:alpha-D-glucose-1-phosphate thymidylyltransferase, EC 2.7.7.24, 2.7.7.33
   Glucose-1-phosphate + TTP <=> PPi + dTDPglucose  (cytosol)

6. dTDPglucose 4,6-hydro-lyase, EC 4.2.1.46
   dTDPglucose => H2O + dTDP-4-oxo-6-deoxy-D-glucose  (cytosol)

7. dTDP-4-dehydro-6-deoxy-D-glucose 3,5-epimerase, EC 5.1.3.13
   dTDP-4-oxo-6-deoxy-D-glucose <=> dTDP-4-oxo-L-rhamnose  (cytosol)

8. dTDP-6-deoxy-L-mannose:NADP+ 4-oxidoreductase, EC 1.1.1.133
   NADPH + H+ + dTDP-4-oxo-L-rhamnose => NADP + dTDP-rhamnose  (cytosol)